EMBL GEMs Jeotgalicoccus halophilus CGMCC 1 8911: Pyrimidine metabolism
Organism: Jeotgalicoccus halophilus CGMCC 1 8911
5 reactions and 4 genes.
The model file names no subsystems; reactions are grouped by the subsystem or pathway that their identifiers have in BiGG, VMH, KEGG or MetaCyc, so a group may be only a fragment of its pathway.

reaction | equation | compartment | EC | gene rule | PMID
DCMP deaminase | DCMP + H+ + H2O ⇌ DUMP + Ammonium | cytosol | 3.5.4.12 | WP_092594455.1 | -
Pyrimidine-nucleoside phosphorylase (cytosine) | Cytosine + Alpha-D-Ribose 1-phosphate → Cytidine + Phosphate | cytosol | 2.4.2.2 | WP_092600115.1 | -
ITP:cytidine 5'-phosphotransferase | Cytidine + ITP → CMP + H+ + IDP | cytosol | 2.7.1.48 | WP_092594432.1 | -
Pyruvate kinase(5) | H+ + IDP + Phosphoenolpyruvate → ITP + Pyruvate | cytosol | 2.7.1.40 | WP_092595977.1 | -
Uridine kinase (ITP:Uridine) | ITP + Uridine → H+ + IDP + UMP | cytosol | 2.7.1.48 | WP_092594432.1 | -